A KEGG organism pathway
Organism: Gloeophyllum trabeum (Eukaryotes > Fungi > Basidiomycetes > Agaricomycetes)
The steps and any description are KEGG's general ones. This genome's genes are matched to them by orthology.

## Reaction sequence 1 (genes listed for only part of it)
1) L-Tryptophan => L-Formylkynurenine. L-Tryptophan + Oxygen <=> L-Formylkynurenine (R00678, EC 1.13.11.52). Catalysed by indoleamine 2,3-dioxygenase: GLOTRDRAFT_122534, GLOTRDRAFT_36830, GLOTRDRAFT_46282.
2) L-Formylkynurenine => L-Kynurenine. Reaction R01959. No gene is listed for this step.
3) L-Kynurenine => 3-Hydroxy-L-kynurenine. L-Kynurenine + Oxygen + NADPH + H+ <=> 3-Hydroxy-L-kynurenine + NADP+ + H2O (R01960, EC 1.14.13.9). Catalysed by kynurenine 3-monooxygenase: GLOTRDRAFT_104124, GLOTRDRAFT_112580.
4) 3-Hydroxy-L-kynurenine => 3-Hydroxyanthranilate. 3-Hydroxy-L-kynurenine + H2O <=> 3-Hydroxyanthranilate + L-Alanine (R02668, EC 3.7.1.3). Catalysed by kynureninase: GLOTRDRAFT_114675.
5) 3-Hydroxyanthranilate => 2-Amino-3-carboxymuconate semialdehyde. 3-Hydroxyanthranilate + Oxygen <=> 2-Amino-3-carboxymuconate semialdehyde (R02665, EC 1.13.11.6). Catalysed by 3-hydroxyanthranilate 3,4-dioxygenase: GLOTRDRAFT_140919.
6) 2-Amino-3-carboxymuconate semialdehyde => 2-Aminomuconate semialdehyde. 2-Amino-3-carboxymuconate semialdehyde <=> 2-Aminomuconate semialdehyde + CO2 (R04323, EC 4.1.1.45). Catalysed by aminocarboxymuconate-semialdehyde decarboxylase: GLOTRDRAFT_70130.
7) 2-Aminomuconate semialdehyde => 2-Aminomuconate. Reaction R03889. No gene is listed for this step.

## Further reactions
5-Hydroxy-L-tryptophan => Serotonin. 5-Hydroxy-L-tryptophan <=> Serotonin + CO2 (R02701, EC 4.1.1.28). Catalysed by aromatic-L-amino-acid/L-tryptophan decarboxylase: GLOTRDRAFT_76807.
L-Tryptophan => Tryptamine. L-Tryptophan <=> Tryptamine + CO2 (R00685, EC 4.1.1.105, 4.1.1.28). Catalysed by aromatic-L-amino-acid/L-tryptophan decarboxylase: GLOTRDRAFT_76807.
3-Hydroxyanthranilate => Cinnavalininate. 2 3-Hydroxyanthranilate + 4 Oxygen <=> Cinnavalininate + 2 Superoxide + 2 Hydrogen peroxide + 2 H+ (R02670, EC 1.11.1.6). Catalysed by catalase: GLOTRDRAFT_107494, GLOTRDRAFT_44531, GLOTRDRAFT_65735, GLOTRDRAFT_69102.
Indole-3-acetaldehyde => Indole-3-acetate. Indole-3-acetaldehyde + NAD+ + H2O <=> Indole-3-acetate + NADH + H+ (R02678, EC 1.2.1.3). Catalysed by aldehyde dehydrogenase (NAD+): GLOTRDRAFT_110937, GLOTRDRAFT_113711, GLOTRDRAFT_140721, GLOTRDRAFT_141115, GLOTRDRAFT_70580, GLOTRDRAFT_81351; aldehyde dehydrogenase family 7 member A1: GLOTRDRAFT_140831.
(Indol-3-yl)acetamide => Indole-3-acetate. (Indol-3-yl)acetamide + H2O <=> Indole-3-acetate + Ammonia (R03096, EC 3.5.1.4). Catalysed by amidase: GLOTRDRAFT_107248, GLOTRDRAFT_113593, GLOTRDRAFT_118596, GLOTRDRAFT_31579, GLOTRDRAFT_36245, GLOTRDRAFT_37127, GLOTRDRAFT_49794, GLOTRDRAFT_73645.
L-Tryptophan => Indolepyruvate. L-Tryptophan + 2-Oxoglutarate <=> Indolepyruvate + L-Glutamate (R00684, EC 2.6.1.27). Catalysed by tryptophan aminotransferase: GLOTRDRAFT_131793, GLOTRDRAFT_75354.
L-Formylkynurenine => Formylanthranilate. L-Formylkynurenine + H2O <=> Formylanthranilate + L-Alanine (R03936, EC 3.7.1.3). Catalysed by kynureninase: GLOTRDRAFT_114675.
L-Kynurenine => Anthranilate. L-Kynurenine + H2O <=> Anthranilate + L-Alanine (R00987, EC 3.7.1.3). Catalysed by kynureninase: GLOTRDRAFT_114675.
L-Kynurenine => 4-(2-Aminophenyl)-2,4-dioxobutanoate. L-Kynurenine + 2-Oxoglutarate <=> 4-(2-Aminophenyl)-2,4-dioxobutanoate + L-Glutamate (R01956, EC 2.6.1.7). Catalysed by kynurenine aminotransferase: GLOTRDRAFT_108338, GLOTRDRAFT_125628.
3-Hydroxy-L-kynurenine => 4-(2-Amino-3-hydroxyphenyl)-2,4-dioxobutanoate. 3-Hydroxy-L-kynurenine + 2-Oxoglutarate <=> 4-(2-Amino-3-hydroxyphenyl)-2,4-dioxobutanoate + L-Glutamate (R04171, EC 2.6.1.7). Catalysed by kynurenine aminotransferase: GLOTRDRAFT_108338, GLOTRDRAFT_125628.
2-Oxoadipate => Glutaryl-CoA. 2-Oxoadipate + CoA + NAD+ <=> Glutaryl-CoA + CO2 + NADH + H+ (R01933, EC 1.2.1.-). Catalysed by dihydrolipoyl dehydrogenase: GLOTRDRAFT_112127; 2-oxoglutarate dehydrogenase E2 component (dihydrolipoamide succinyltransferase): GLOTRDRAFT_80573; 2-oxoadipate dehydrogenase E1 component: GLOTRDRAFT_82042.
Glutaryl-CoA => Crotonoyl-CoA. Glutaryl-CoA + Electron-transferring flavoprotein <=> Crotonoyl-CoA + Reduced electron-transferring flavoprotein + CO2 (R02488, EC 1.3.8.6). Catalysed by glutaryl-CoA dehydrogenase: GLOTRDRAFT_100021, GLOTRDRAFT_134369.
Crotonoyl-CoA => (S)-3-Hydroxybutanoyl-CoA. (S)-3-Hydroxybutanoyl-CoA <=> Crotonoyl-CoA + H2O (R03026, EC 4.2.1.17). Catalysed by enoyl-CoA hydratase: GLOTRDRAFT_38114.
Acetoacetyl-CoA => Acetyl-CoA. 2 Acetyl-CoA <=> CoA + Acetoacetyl-CoA (R00238, EC 2.3.1.9). Catalysed by acetyl-CoA C-acetyltransferase: GLOTRDRAFT_70601.
5-Hydroxy-L-tryptophan => 5-Hydroxyindolepyruvate. 5-Hydroxy-L-tryptophan + 2-Oxoglutarate <=> 5-Hydroxyindolepyruvate + L-Glutamate (R02700, EC 2.6.1.27). Catalysed by tryptophan aminotransferase: GLOTRDRAFT_131793, GLOTRDRAFT_75354.
5-Hydroxy-L-tryptophan => 5-Hydroxy-N-formylkynurenine. 5-Hydroxy-L-tryptophan + Oxygen <=> 5-Hydroxy-N-formylkynurenine (R02702, EC 1.13.11.52). Catalysed by indoleamine 2,3-dioxygenase: GLOTRDRAFT_122534, GLOTRDRAFT_36830, GLOTRDRAFT_46282.
5-Hydroxykynurenine => 5-Hydroxykynurenamine. 5-Hydroxykynurenamine + CO2 <=> 5-Hydroxykynurenine (R04909, EC 4.1.1.28). Catalysed by aromatic-L-amino-acid/L-tryptophan decarboxylase: GLOTRDRAFT_76807.
5-Hydroxyindoleacetaldehyde => 5-Hydroxyindoleacetate. 5-Hydroxyindoleacetaldehyde + NAD+ + H2O <=> 5-Hydroxyindoleacetate + H+ + NADH (R04903, EC 1.2.1.3). Catalysed by aldehyde dehydrogenase (NAD+): GLOTRDRAFT_110937, GLOTRDRAFT_113711, GLOTRDRAFT_140721, GLOTRDRAFT_141115, GLOTRDRAFT_70580, GLOTRDRAFT_81351; aldehyde dehydrogenase family 7 member A1: GLOTRDRAFT_140831.
Serotonin => Formyl-5-hydroxykynurenamine. Serotonin + Oxygen <=> Formyl-5-hydroxykynurenamine (R02909, EC 1.13.11.52). Catalysed by indoleamine 2,3-dioxygenase: GLOTRDRAFT_122534, GLOTRDRAFT_36830, GLOTRDRAFT_46282.
Melatonin => Formyl-N-acetyl-5-methoxykynurenamine. Melatonin + Oxygen <=> Formyl-N-acetyl-5-methoxykynurenamine (R03628, EC 1.13.11.52). Catalysed by indoleamine 2,3-dioxygenase: GLOTRDRAFT_122534, GLOTRDRAFT_36830, GLOTRDRAFT_46282.
Melatonin => 6-Hydroxymelatonin. Melatonin + [Reduced NADPH---hemoprotein reductase] + Oxygen <=> 6-Hydroxymelatonin + [Oxidized NADPH---hemoprotein reductase] + H2O (R03629, EC 1.14.14.1). Catalysed by cytochrome P450 / NADPH-cytochrome P450 reductase: GLOTRDRAFT_61651.

## Other genes on the map
GLOTRDRAFT_71756: PLP-dependent transferase [K00838; EC 2.6.1.57, 2.6.1.39, 2.6.1.27, 2.6.1.5]
GLOTRDRAFT_98301: PLP-dependent transferase [K00838; EC 2.6.1.57, 2.6.1.39, 2.6.1.27, 2.6.1.5]

This pathway is Tryptophan metabolism - Gloeophyllum trabeum.
KEGG pathway gtr00380
Class: Metabolism > Amino acid metabolism
